A KEGG organism pathway
Organism: Cimex lectularius (bed bug) (Eukaryotes > Animals > Insects > other Insecta)
Projected from a reference pathway through KEGG orthologs, so not all of it need apply to this organism.

[Reaction sequence 1]
1. alpha-D-Glucose => alpha-D-Glucose 6-phosphate. ATP + alpha-D-Glucose <=> ADP + alpha-D-Glucose 6-phosphate (R01786, EC 2.7.1.1). Catalysed by hexokinase: Hex-A (106661784). Alternatively: alpha-D-Glucose + ADP <=> alpha-D-Glucose 6-phosphate + AMP (R09085, EC 2.7.1.147). Catalysed by ADP-dependent glucokinase: 106661214.
2. alpha-D-Glucose 6-phosphate <=> D-Fructose 6-phosphate (R13199, EC 5.3.1.9). Catalysed by glucose-6-phosphate isomerase: Pgi (106672041).
3. D-Fructose 6-phosphate => D-Fructose 1,6-bisphosphate. ATP + D-Fructose 6-phosphate <=> ADP + D-Fructose 1,6-bisphosphate (R00756, EC 2.7.1.11). Catalysed by 6-phosphofructokinase 1: Pfk (106665081).
4. D-Fructose 1,6-bisphosphate <=> Glycerone phosphate + D-Glyceraldehyde 3-phosphate (R01068, EC 4.1.2.13). Catalysed by fructose-bisphosphate aldolase, class I: 106673814, Ald1 (106673874).
5. Glycerone phosphate <=> D-Glyceraldehyde 3-phosphate. D-Glyceraldehyde 3-phosphate <=> Glycerone phosphate (R01015, EC 5.3.1.1). Catalysed by triosephosphate isomerase (TIM): 106670385, 106667403.
6. D-Glyceraldehyde 3-phosphate <=> 3-Phospho-D-glyceroyl phosphate. D-Glyceraldehyde 3-phosphate + Orthophosphate + NAD+ <=> 3-Phospho-D-glyceroyl phosphate + NADH + H+ (R01061, EC 1.2.1.12). Catalysed by glyceraldehyde 3-phosphate dehydrogenase (phosphorylating): 106662283.
7. 3-Phospho-D-glyceroyl phosphate <=> 3-Phospho-D-glycerate. ATP + 3-Phospho-D-glycerate <=> ADP + 3-Phospho-D-glyceroyl phosphate (R01512, EC 2.7.2.3). Catalysed by phosphoglycerate kinase: Pgk (106669220).
8. 3-Phospho-D-glycerate <=> 2-Phospho-D-glycerate. 2-Phospho-D-glycerate <=> 3-Phospho-D-glycerate (R01518, EC 5.4.2.11). Catalysed by 2,3-bisphosphoglycerate-dependent phosphoglycerate mutase: 106673445.
9. 2-Phospho-D-glycerate <=> Phosphoenolpyruvate. 2-Phospho-D-glycerate <=> Phosphoenolpyruvate + H2O (R00658, EC 4.2.1.11). Catalysed by enolase 1/2/3: Eno (106662117).
10. Phosphoenolpyruvate => Pyruvate. ATP + Pyruvate <=> ADP + Phosphoenolpyruvate (R00200, EC 2.7.1.40). Catalysed by pyruvate kinase: 106669456, 106664288.

[Reaction sequence 2]
1. Oxaloacetate => Phosphoenolpyruvate. GTP + Oxaloacetate <=> GDP + Phosphoenolpyruvate + CO2 (R00431, EC 4.1.1.32). Catalysed by phosphoenolpyruvate carboxykinase (GTP): 106664890. Alternatively: ITP + Oxaloacetate <=> IDP + Phosphoenolpyruvate + CO2 (R00726, EC 4.1.1.32). Catalysed by phosphoenolpyruvate carboxykinase (GTP): 106664890.
2. Phosphoenolpyruvate <=> 2-Phospho-D-glycerate. Reaction R00658 (Eno), as in step 9 of reaction sequence 1.
3. 2-Phospho-D-glycerate <=> 3-Phospho-D-glycerate. Reaction R01518 (106673445), as in step 8 of reaction sequence 1.
4. 3-Phospho-D-glycerate <=> 3-Phospho-D-glyceroyl phosphate. Reaction R01512 (Pgk), as in step 7 of reaction sequence 1.
5. 3-Phospho-D-glyceroyl phosphate <=> D-Glyceraldehyde 3-phosphate. Reaction R01061 (106662283), as in step 6 of reaction sequence 1.
6. D-Glyceraldehyde 3-phosphate <=> Glycerone phosphate. Reaction R01015 (106670385, 106667403), as in step 5 of reaction sequence 1.
7. Glycerone phosphate + D-Glyceraldehyde 3-phosphate <=> D-Fructose 1,6-bisphosphate. Reaction R01068 (106673814, Ald1), as in step 4 of reaction sequence 1.
8. D-Fructose 1,6-bisphosphate => D-Fructose 6-phosphate. D-Fructose 1,6-bisphosphate + H2O <=> D-Fructose 6-phosphate + Orthophosphate (R00762, EC 3.1.3.11). Catalysed by fructose-1,6-bisphosphatase I: 106667717, 106667719, 106667720, 106667721, fbp (106667722).

[Reaction sequence 3]
1. Pyruvate + Thiamin diphosphate => 2-(alpha-Hydroxyethyl)thiamine diphosphate. Pyruvate + Thiamin diphosphate <=> 2-(alpha-Hydroxyethyl)thiamine diphosphate + CO2 (R00014, EC 1.2.4.1). Catalysed by pyruvate dehydrogenase E1 component subunit alpha: 106674267; pyruvate dehydrogenase E1 component subunit beta: Pdhb (106668109).
2. 2-(alpha-Hydroxyethyl)thiamine diphosphate + Enzyme N6-(lipoyl)lysine <=> [Dihydrolipoyllysine-residue acetyltransferase] S-acetyldihydrolipoyllysine + Thiamin diphosphate (R03270, EC 1.2.4.1). Catalysed by pyruvate dehydrogenase E1 component subunit alpha: 106674267; pyruvate dehydrogenase E1 component subunit beta: Pdhb.
3. [Dihydrolipoyllysine-residue acetyltransferase] S-acetyldihydrolipoyllysine <=> Acetyl-CoA + Enzyme N6-(dihydrolipoyl)lysine. Acetyl-CoA + Enzyme N6-(dihydrolipoyl)lysine <=> CoA + [Dihydrolipoyllysine-residue acetyltransferase] S-acetyldihydrolipoyllysine (R02569, EC 2.3.1.12). Catalysed by pyruvate dehydrogenase E2 component (dihydrolipoyllysine-residue acetyltransferase): muc (106670387).
  Alternative to steps 1-3: Pyruvate => Acetyl-CoA. Pyruvate + CoA + NAD+ <=> Acetyl-CoA + CO2 + NADH + H+ (R00209, EC 1.2.1.104). Catalysed by pyruvate dehydrogenase E1 component subunit alpha: 106674267; pyruvate dehydrogenase E1 component subunit beta: Pdhb; dihydrolipoyl dehydrogenase: 106671912; pyruvate dehydrogenase E2 component (dihydrolipoyllysine-residue acetyltransferase): muc.
4. Enzyme N6-(dihydrolipoyl)lysine <=> Enzyme N6-(lipoyl)lysine. Enzyme N6-(dihydrolipoyl)lysine + NAD+ <=> Enzyme N6-(lipoyl)lysine + NADH + H+ (R07618, EC 1.8.1.4). Catalysed by dihydrolipoyl dehydrogenase: 106671912.

[Further reactions]
  alpha-D-Glucose <=> beta-D-Glucose (R01602, EC 5.1.3.3). Catalysed by aldose 1-epimerase: 106666545, 106664934.
  beta-D-Glucose => beta-D-Glucose 6-phosphate. ATP + beta-D-Glucose <=> ADP + beta-D-Glucose 6-phosphate (R01600, EC 2.7.1.1). Catalysed by hexokinase: Hex-A.
  beta-D-Glucose <=> beta-D-Glucose 6-phosphate. beta-D-Glucose + ADP <=> beta-D-Glucose 6-phosphate + AMP (R09086, EC 2.7.1.147). Catalysed by ADP-dependent glucokinase: 106661214.
  alpha-D-Glucose 6-phosphate => alpha-D-Glucose. alpha-D-Glucose 6-phosphate + H2O <=> alpha-D-Glucose + Orthophosphate (R01788, EC 3.1.3.9). Catalysed by glucose-6-phosphatase: G6P (106664546).
  alpha-D-Glucose 6-phosphate <=> beta-D-Glucose 6-phosphate (R02739, EC 5.1.3.15, 5.3.1.9). Catalysed by glucose-6-phosphate 1-epimerase: 106670716; glucose-6-phosphate isomerase: Pgi.
  alpha-D-Glucose 6-phosphate <=> beta-D-Fructose 6-phosphate (R02740, EC 5.3.1.9). Catalysed by glucose-6-phosphate isomerase: Pgi.
  2,3-Bisphospho-D-glycerate => 2-Phospho-D-glycerate. 2,3-Bisphospho-D-glycerate + H2O <=> 2-Phospho-D-glycerate + Orthophosphate (R09532, EC 3.1.3.80). Catalysed by multiple inositol-polyphosphate phosphatase / 2,3-bisphosphoglycerate 3-phosphatase: 106672500, 106668318, 106666202.
  Acetate => Acetyl-CoA. ATP + Acetate + CoA <=> AMP + Diphosphate + Acetyl-CoA (R00235, EC 6.2.1.1). Catalysed by acetyl-CoA synthetase: AcCoAS (106673911).
  Acetaldehyde <=> Acetate. Acetaldehyde + NAD+ + H2O <=> Acetate + NADH + H+ (R00710, EC 1.2.1.3). Catalysed by aldehyde dehydrogenase (NAD+): 106673635, 106662070, 106662313, 106663925; aldehyde dehydrogenase family 7 member A1: Aldh7A1 (106664902).
  (S)-Lactate <=> Pyruvate. (S)-Lactate + NAD+ <=> Pyruvate + NADH + H+ (R00703, EC 1.1.1.27). Catalysed by L-lactate dehydrogenase: 106673794.
  Ethanol <=> Acetaldehyde. Ethanol + NADP+ <=> Acetaldehyde + NADPH + H+ (R00746, EC 1.1.1.2). Catalysed by alcohol dehydrogenase (NADP+): 106673346, 106666255.
  Ethanol <=> Acetaldehyde. Ethanol + NAD+ <=> Acetaldehyde + NADH + H+ (R00754, EC 1.1.1.1). Catalysed by S-(hydroxymethyl)glutathione dehydrogenase / alcohol dehydrogenase: Fdh (106665551).
  D-Glucose 1-phosphate <=> alpha-D-Glucose 6-phosphate (R00959, EC 5.4.2.2). Catalysed by phosphoglucomutase: Pgm1 (106660918), 106663835; phosphoglucomutase / phosphopentomutase: Pgm2a (106668032).

This pathway is Glycolysis / Gluconeogenesis - Cimex lectularius (bed bug).
KEGG pathway clec00010
Class: Metabolism > Carbohydrate metabolism

[Modules complete in this genome]
  Glycolysis, core module involving three-carbon compounds (M00002)
  Gluconeogenesis, oxaloacetate => fructose-6P (M00003)
  Glycolysis (Embden-Meyerhof pathway), glucose => pyruvate (M00001)
  Pyruvate oxidation, pyruvate => acetyl-CoA (M00307)
